Organism: Haloplanus aerogenes. Proteins placed by automatic annotation (unreviewed entries).

Sub-pathway: (S)-dihydroorotate from bicarbonate
Step 1 of 3: carbamoyl-phosphate synthase (glutamine-hydrolyzing) (EC 6.3.5.5); glutaminase (EC 3.5.1.2). Genes: carA (DU502_15285, A0A3G8QVQ9)
  hydrogencarbonate + L-glutamine + 2 ATP + H2O = carbamoyl phosphate + L-glutamate + 2 ADP + phosphate + 2 H(+) [RHEA:18633]
  L-glutamine + H2O = L-glutamate + NH4(+) [RHEA:15889]
Step 1 of 3: carbamoyl-phosphate synthase (glutamine-hydrolyzing) (EC 6.3.5.5); carbamoyl-phosphate synthase (ammonia) (EC 6.3.4.16). Genes: carB (DU502_14570, A0A3G8QVM9)
  hydrogencarbonate + L-glutamine + 2 ATP + H2O = carbamoyl phosphate + L-glutamate + 2 ADP + phosphate + 2 H(+) [RHEA:18633]
  hydrogencarbonate + NH4(+) + 2 ATP = carbamoyl phosphate + 2 ADP + phosphate + 2 H(+) [RHEA:18029]
Step 2 of 3: aspartate carbamoyltransferase (EC 2.1.3.2). Genes: pyrB (DU502_10015, A0A3G8QW66)
  carbamoyl phosphate + L-aspartate = N-carbamoyl-L-aspartate + phosphate + H(+) [RHEA:20013]
Step 3 of 3: dihydroorotase (EC 3.5.2.3). Genes: pyrC (DU502_02575, A0A3G8QRK6)
  (S)-dihydroorotate + H2O = N-carbamoyl-L-aspartate + H(+) [RHEA:24296]

Sub-pathway: orotate from (S)-dihydroorotate (quinone route)
Step 1 of 1: dihydroorotate dehydrogenase (quinone) (EC 1.3.5.2). Genes: pyrD (DU502_01505, A0A3G8QTI2)
  (S)-dihydroorotate + a quinone = orotate + a quinol [RHEA:30187]

Sub-pathway: UMP from orotate
Step 1 of 2: orotate phosphoribosyltransferase (EC 2.4.2.10). Genes: pyrE (DU502_02310, A0A3G8QP88)
  orotidine 5'-phosphate + diphosphate = orotate + 5-phospho-alpha-D-ribose 1-diphosphate [RHEA:10380]
Step 2 of 2: orotidine-5'-phosphate decarboxylase (EC 4.1.1.23). Genes: pyrF (DU502_16470, A0A3G8QWL2)
  orotidine 5'-phosphate + H(+) = UMP + CO2 [RHEA:11596]

Pathway: UMP biosynthesis via de novo pathway (pyrimidine metabolism) in Haloplanus aerogenes.
